Organism: Propionispira arboris. Proteins placed by automatic annotation (unreviewed entries).

Sub-pathway: D-alanine from L-alanine
Step 1 of 1: alanine racemase (EC 5.1.1.1). Genes: SAMN05660742_10113 (A0A1H6TPS6)
  L-alanine = D-alanine [RHEA:20249]

Pathway: D-alanine biosynthesis (amino-acid biosynthesis) in Propionispira arboris.
